RNA degradation - Pontibacter sp. SGAir0037
KEGG pathway pont03018
Organism: Pontibacter sp. SGAir0037 (Prokaryotes > Bacteria > Bacteroidota > Pontibacter)
Derived from the reference map by orthology, which does not show that the pathway is active here.
Only part of this genome's gene assignments is listed here.
Class: Genetic Information Processing > Folding, sorting and degradation

Genes
* pfkA (C1N53_01665): 6-phosphofructokinase 1 [K00850; EC 2.7.1.11]
* ppk1 (C1N53_10920): polyphosphate kinase [K00937; EC 2.7.4.1]
* ppk1 (C1N53_16300): polyphosphate kinase [K00937; EC 2.7.4.1]
* pnp (C1N53_05495): polyribonucleotide nucleotidyltransferase [K00962; EC 2.7.7.8]
* C1N53_20835: transcription termination factor Rho [K03628]
* recQ (C1N53_20340): DNA helicase RecQ [K03654; EC 5.6.2.4]
* groL (C1N53_07195): chaperonin GroEL [K04077; EC 5.6.1.7]
* C1N53_05100: RNA helicase [K05592; EC 5.6.2.7]
* rnr (C1N53_17700): ribonuclease R [K12573; EC 3.1.13.1]
* rny (C1N53_15215): ribonucrease Y [K18682; EC 3.1.-.-]
